2-deoxy-D-ribose 1-phosphate degradation in Gordonia sihwensis NBRC 108236

Class: Carbohydrate degradation. Proteins placed by automatic annotation (unreviewed entries).

Sub-pathway: D-glyceraldehyde 3-phosphate and acetaldehyde from 2-deoxy-alpha-D-ribose 1-phosphate
Step 2 of 2: deoxyribose-phosphate aldolase (EC 4.1.2.4). Genes: deoC (GSI01S_26_00040, L7LP95)
  2-deoxy-D-ribose 5-phosphate = D-glyceraldehyde 3-phosphate + acetaldehyde [RHEA:12821]
